One subsystem of Pfuscoglaucum (Penicillium-GEMs), a genome-scale metabolic model of Penicillium fuscoglaucum: 7 reactions and 5 genes.
The model file names no subsystems; reactions are grouped by the subsystem or pathway that their identifiers have in BiGG, VMH, KEGG or MetaCyc, so a group may be only a fragment of its pathway.

- NADPH + H+ + oxygen + 3,15-acetyldeoxynivalenol -> H2O + 3,15-diacetylnivalenol + NADP+ in the CCO-CYTOSOL. 3,15-acetyldeoxynivalenol 4-hydroxylase, encoded by PfusFM041S043-2g07267.
- 3,15-diacetylnivalenol + acetyl-CoA -> coenzyme A + 3,4,15-triacetylnivalenol in the CCO-CYTOSOL. 3,15-diacetylnivalenol acetyltransferase, encoded by PfusFM041S043-2g07312 or PfusFM041S171-1g13361.
- 3,4,15-triacetylnivalenol + H2O -> H+ + 4,15-diacetylnivalenol + acetate in the CCO-CYTOSOL. 3,4,15-triacetylnivalenol 3-esterase, encoded by PfusFM041S060-2g08910.
- H2O + 4,15-diacetylnivalenol -> acetate + 4-acetylnivalenol + H+ in the CCO-CYTOSOL. 4,15-diacetylnivalenol 15-esterase, encoded by unknown gene.
- 4-acetylnivalenol -> nivalenol in the CCO-CYTOSOL. no name RXN-17055, encoded by unknown gene.
- 3,4,15-triacetoxyscirpenol + 2 oxygen + 2 H+ + 2 NADPH -> 2 NADP+ + 7,8-dihydroxy-3,4,15-triacetoxyscirpenol + 2 H2O in the CCO-CYTOSOL. no name ENZRXN-24258, encoded by PfusFM041S036-2g06591.
- 7,8-dihydroxy-3,4,15-triacetoxyscirpenol -> 3,4,15-triacetylnivalenol in the CCO-CYTOSOL. no name RXN-17050, encoded by unknown gene.

Subsystem: nivalenol biosynthesis